Terpenoid backbone biosynthesis - Actinomadura citrea
KEGG pathway acir00900
Organism: Actinomadura citrea (Prokaryotes > Bacteria > Actinomycetota > Actinomadura)
Derived from the reference map by orthology, which does not show that the pathway is active here.
Class: Metabolism > Metabolism of terpenoids and polyketides

[C5 isoprenoid biosynthesis, non-mevalonate pathway (module M00096, complete in this genome)]
1. D-Glyceraldehyde 3-phosphate + Pyruvate <=> 1-Deoxy-D-xylulose 5-phosphate. Pyruvate + D-Glyceraldehyde 3-phosphate <=> 1-Deoxy-D-xylulose 5-phosphate + CO2 (R05636, EC 2.2.1.7). Catalysed by 1-deoxy-D-xylulose-5-phosphate synthase: dxs (OG979_31155).
2. 1-Deoxy-D-xylulose 5-phosphate => 2-C-Methyl-D-erythritol 4-phosphate. 2-C-Methyl-D-erythritol 4-phosphate + NADP+ <=> 1-Deoxy-D-xylulose 5-phosphate + NADPH + H+ (R05688, EC 1.1.1.267). Catalysed by 1-deoxy-D-xylulose-5-phosphate reductoisomerase: dxr (OG979_06520).
3. 2-C-Methyl-D-erythritol 4-phosphate => 4-(Cytidine 5'-diphospho)-2-C-methyl-D-erythritol. 2-C-Methyl-D-erythritol 4-phosphate + CTP <=> 4-(Cytidine 5'-diphospho)-2-C-methyl-D-erythritol + Diphosphate (R05633, EC 2.7.7.60). Catalysed by 2-C-methyl-D-erythritol 4-phosphate cytidylyltransferase: ispD (OG979_23830).
4. 4-(Cytidine 5'-diphospho)-2-C-methyl-D-erythritol => 2-Phospho-4-(cytidine 5'-diphospho)-2-C-methyl-D-erythritol. 4-(Cytidine 5'-diphospho)-2-C-methyl-D-erythritol + ATP <=> 2-Phospho-4-(cytidine 5'-diphospho)-2-C-methyl-D-erythritol + ADP (R05634, EC 2.7.1.148). Catalysed by 4-diphosphocytidyl-2-C-methyl-D-erythritol kinase: OG979_11160.
5. 2-Phospho-4-(cytidine 5'-diphospho)-2-C-methyl-D-erythritol => 2-C-Methyl-D-erythritol 2,4-cyclodiphosphate. 2-Phospho-4-(cytidine 5'-diphospho)-2-C-methyl-D-erythritol <=> 2-C-Methyl-D-erythritol 2,4-cyclodiphosphate + CMP (R05637, EC 4.6.1.12). Catalysed by 2-C-methyl-D-erythritol 2,4-cyclodiphosphate synthase: ispF (OG979_12985).
6. 2-C-Methyl-D-erythritol 2,4-cyclodiphosphate => 1-Hydroxy-2-methyl-2-butenyl 4-diphosphate. 2-C-Methyl-D-erythritol 2,4-cyclodiphosphate + 2 Reduced ferredoxin <=> 1-Hydroxy-2-methyl-2-butenyl 4-diphosphate + H2O + 2 Oxidized ferredoxin (R08689, EC 1.17.7.1). Catalysed by (E)-4-hydroxy-3-methylbut-2-enyl-diphosphate synthase: ispG (OG979_06510). Alternatively: 1-Hydroxy-2-methyl-2-butenyl 4-diphosphate + H2O + Oxidized flavodoxin <=> 2-C-Methyl-D-erythritol 2,4-cyclodiphosphate + Reduced flavodoxin (R10859, EC 1.17.7.3). Catalysed by (E)-4-hydroxy-3-methylbut-2-enyl-diphosphate synthase: ispG.
7. 1-Hydroxy-2-methyl-2-butenyl 4-diphosphate => Isopentenyl diphosphate. 1-Hydroxy-2-methyl-2-butenyl 4-diphosphate + 2 Reduced ferredoxin + 2 H+ <=> Isopentenyl diphosphate + 2 Oxidized ferredoxin + H2O (R05884, EC 1.17.7.4). Catalysed by 4-hydroxy-3-methylbut-2-en-1-yl diphosphate reductase: OG979_10595.
8. Isopentenyl diphosphate <=> Dimethylallyl diphosphate (R01123, EC 5.3.3.2). Catalysed by isopentenyl-diphosphate Delta-isomerase: idi (OG979_31150).

[C10-C20 isoprenoid biosynthesis, bacteria (module M00364, complete in this genome)]
1. Dimethylallyl diphosphate + Isopentenyl diphosphate => Geranyl diphosphate. Dimethylallyl diphosphate + Isopentenyl diphosphate <=> Diphosphate + Geranyl diphosphate (R01658, EC 2.5.1.1). Catalysed by geranylgeranyl diphosphate synthase, type I: OG979_04410, OG979_25095, OG979_26190, OG979_31075, OG979_36115.
2. Geranyl diphosphate + Isopentenyl diphosphate => trans,trans-Farnesyl diphosphate. Geranyl diphosphate + Isopentenyl diphosphate <=> Diphosphate + trans,trans-Farnesyl diphosphate (R02003, EC 2.5.1.10). Catalysed by geranylgeranyl diphosphate synthase, type I: OG979_04410, OG979_25095, OG979_26190, OG979_31075, OG979_36115.
3. trans,trans-Farnesyl diphosphate + Isopentenyl diphosphate => Geranylgeranyl diphosphate. trans,trans-Farnesyl diphosphate + Isopentenyl diphosphate <=> Diphosphate + Geranylgeranyl diphosphate (R02061, EC 2.5.1.29). Catalysed by geranylgeranyl diphosphate synthase, type I: OG979_04410, OG979_25095, OG979_26190, OG979_31075, OG979_36115.

[Further reactions]
  Acetyl-CoA <=> Acetoacetyl-CoA. 2 Acetyl-CoA <=> CoA + Acetoacetyl-CoA (R00238, EC 2.3.1.16, 2.3.1.9). Catalysed by acetyl-CoA C-acetyltransferase: OG979_00545, OG979_07910, OG979_10865, OG979_12345, OG979_16650, OG979_24580, OG979_25500, OG979_26545.
  Geranyl diphosphate + Isopentenyl diphosphate => 2-cis,6-trans-Farnesyl diphosphate. Geranyl diphosphate + Isopentenyl diphosphate <=> 2-cis,6-trans-Farnesyl diphosphate + Diphosphate (R08528, EC 2.5.1.68). Catalysed by short-chain Z-isoprenyl diphosphate synthase: OG979_10700.
  2-cis,6-trans-Farnesyl diphosphate => trans,polycis-Polyprenyl diphosphate. 2-cis,6-trans-Farnesyl diphosphate + n Isopentenyl diphosphate <=> n Diphosphate + trans,polycis-Polyprenyl diphosphate (R09731, EC 2.5.1.88). Catalysed by trans,polycis-polyprenyl diphosphate synthase: OG979_05575.
  1-Hydroxy-2-methyl-2-butenyl 4-diphosphate => Dimethylallyl diphosphate. Dimethylallyl diphosphate + 2 Oxidized ferredoxin + H2O <=> 1-Hydroxy-2-methyl-2-butenyl 4-diphosphate + 2 Reduced ferredoxin + 2 H+ (R08210, EC 1.17.7.4). Catalysed by 4-hydroxy-3-methylbut-2-en-1-yl diphosphate reductase: OG979_10595.

[Modules complete in this genome]
  C10-C20 isoprenoid biosynthesis, bacteria (M00364)
  C10-C20 isoprenoid biosynthesis, archaea (M00365)
  C5 isoprenoid biosynthesis, non-mevalonate pathway (M00096)
